Il34
Organism: Rattus norvegicus
Protein name: Interleukin-34

Receptors in cell-cell communication lists:
- Csf1r (Macrophage colony-stimulating factor 1 receptor): listed by ConnectomeDB2025; inferred from the human pair; PMID 18467591
- Ptprz1 (Receptor-type tyrosine-protein phosphatase zeta): listed by ConnectomeDB2025; inferred from the human pair; PMID 23744080